Organism: Treponema saccharophilum DSM 2985. Proteins placed by automatic annotation (unreviewed entries).

Member: 3-oxoacyl-[acyl-carrier-protein] reductase (EC 1.1.1.100). Genes: TresaDRAFT_0947 (H7EN58)
  a (3R)-hydroxyacyl-[ACP] + NADP(+) = a 3-oxoacyl-[ACP] + NADPH + H(+) [RHEA:17397]
Member: trans-2-enoyl-CoA reductase (NAD(+)) (EC 1.3.1.44). Genes: fabV (TresaDRAFT_2389, H7EIT3)
  a 2,3-saturated acyl-CoA + NAD(+) = a (2E)-enoyl-CoA + NADH + H(+) [RHEA:18177]
Member: beta-ketoacyl-[acyl-carrier-protein] synthase I (EC 2.3.1.41); beta-ketoacyl-[acyl-carrier-protein] synthase II (EC 2.3.1.179). Genes: TresaDRAFT_0822 (H7EMT3), TresaDRAFT_0952 (H7EN63)
  a fatty acyl-[ACP] + malonyl-[ACP] + H(+) = a 3-oxoacyl-[ACP] + holo-[ACP] + CO2 [RHEA:22836]
  (9Z)-hexadecenoyl-[ACP] + malonyl-[ACP] + H(+) = 3-oxo-(11Z)-octadecenoyl-[ACP] + holo-[ACP] + CO2 [RHEA:55040]
Other members. Genes: acpP (TresaDRAFT_0249, H7EPE3)

Pathway: fatty acid biosynthesis (lipid metabolism) in Treponema saccharophilum DSM 2985.
